DTTP biosynthesis in Kribbella pittospori

Class: Pyrimidine metabolism. Proteins placed by automatic annotation (unreviewed entries).

Member: thymidylate synthase (EC 2.1.1.45). Genes: thyA (E0H73_25180, A0A4R0KF70)
  dUMP + (6R)-5,10-methylene-5,6,7,8-tetrahydrofolate = 7,8-dihydrofolate + dTMP [RHEA:12104]
